# Cytoskeleton organisation > nuclear dynamics > nuclear shape determination

Organism: Lotus japonicus
Source: MapMan bin assignment (MapMan store resource 543)

Cytoskeleton organisation > nuclear dynamics > nuclear shape determination > lamin-like protein (CRWN) (3):
lotjagi4g1v0091500, lotjagi1g1v0525200, lotjagi2g1v0282800

Cytoskeleton organisation > nuclear dynamics > nuclear shape determination > CRWN-interacting protein (KAKU4) (1):
lotjagi1g1v0393400

Cytoskeleton organisation > nuclear dynamics > nuclear shape determination > regulatory factor (NEAP) (1):
lotjagi5g1v0233200

Cytoskeleton organisation > nuclear dynamics > nuclear shape determination > regulatory factor (SUN3/4/5) (3):
- lotjagi2g1v0443000
- lotjagi3g1v0054700
- lotjagi3g1v0333900

Identifier: 20.4.3
Parent bin: Cytoskeleton organisation > nuclear dynamics
Child terms with annotated genes: Cytoskeleton organisation > nuclear dynamics > nuclear shape determination > lamin-like protein (CRWN) (3); Cytoskeleton organisation > nuclear dynamics > nuclear shape determination > CRWN-interacting protein (KAKU4) (1); Cytoskeleton organisation > nuclear dynamics > nuclear shape determination > regulatory factor (NEAP) (1); Cytoskeleton organisation > nuclear dynamics > nuclear shape determination > regulatory factor (SUN3/4/5) (3)
